One subsystem of EMBL GEMs Ponticaulis koreensis DSM 19734, a genome-scale metabolic model of Ponticaulis koreensis DSM 19734: 11 reactions and 6 genes.
The model file names no subsystems; reactions are grouped by the subsystem or pathway that their identifiers have in BiGG, VMH, KEGG or MetaCyc, so a group may be only a fragment of its pathway.

1. Alkaline phosphatase  Dihydroneopterin, EC 3.1.3.1
   2-Amino-4-hydroxy-6-(erythro-1,2,3-trihydroxypropyl)dihydropteridine triphosphate + 3 H2O → Dihydroneopterin + 2 H+ + 3 Phosphate  (cytosol)
   Genes: WP_022694140.1

2. Dihydrofolate reductase
   7,8-Dihydrofolate + NADP+ ⇌ NADPH + Folate  (cytosol)
   Genes: WP_033233095.1

3. Glycolaldehyde dehydrogenase, EC 1.2.1.21
   Glycolaldehyde + H2O + NAD+ → Glycolate + 2 H+ + NADH  (cytosol)

4. Methylenetetrahydrofolate dehydrogenase (NADP), EC 1.5.1.5
   5,10-Methylenetetrahydrofolate + NADP+ ⇌ 5,10-Methenyltetrahydrofolate + NADPH  (cytosol)
   Genes: WP_022694102.1

5. Methenyltetrahydrofolate cyclohydrolase, EC 3.5.4.9
   H2O + 5,10-Methenyltetrahydrofolate ⇌ 10-Formyltetrahydrofolate + H+  (cytosol)
   Genes: WP_022694102.1

6. Formyltetrahydrofolate deformylase, EC 3.5.1.10
   10-Formyltetrahydrofolate + H2O → Formate + H+ + 5,6,7,8-Tetrahydrofolate  (cytosol)
   Genes: WP_022695515.1

7. Tetrahydrofolate aminomethyltransferase, EC 2.1.2.10
   H2O + 5,10-Methenyltetrahydrofolate → 5-Formyltetrahydrofolate + H+  (cytosol)
   Genes: WP_022695322.1

8. Aminomethyltransferase, EC 2.1.2.10
   5-Formyltetrahydrofolate + H+ → H2O + 5,10-Methenyltetrahydrofolate  (cytosol)
   Genes: WP_022693434.1

9. 5 formethyltetrahydrofolate cyclo ligase, EC 6.3.3.2
   5-Formyltetrahydrofolate + ATP → ADP + 5,10-Methenyltetrahydrofolate + Phosphate  (cytosol)
   Genes: WP_022693434.1

10. 5-Formyltetrahydrofolate, EC 2.1.2.5
   5-Formyltetrahydrofolate + L-Glutamate + H+ → 5,6,7,8-Tetrahydrofolate + N-Formyl-L-glutamate  (cytosol)

11. 5,10-methylenetetrahydrofolate reductase (NADH), EC 1.5.1.20
   2 H+ + 5,10-Methylenetetrahydrofolate + NADH → 5-Methyltetrahydrofolate + NAD+  (cytosol)

Genes: WP_022694140.1, WP_033233095.1, WP_022693434.1, WP_022695515.1, WP_022694102.1, WP_022695322.1

Subsystem: Folate Metabolism